Transport reactions in the metabolic network bigg_iLJ478 of Thermotoga maritima (strain ATCC 43589 / DSM 3109 / JCM 10099 / NBRC 100826 / MSB8)

- Glucomannan transport via ABC system (GLCMAN4abc): ATP [cytoplasm] + Glucomannan (n=4 repeat units, glc beta-1,4 man) [extracellular region] + H2O [cytoplasm] => ADP [cytoplasm] + Glucomannan (n=4 repeat units, glc beta-1,4 man) [cytoplasm] + H(+) [cytoplasm] + phosphate [cytoplasm]. Genes: TM_1746 and TM_1747 and TM_1748 and TM_1749 and TM_1750
- Glucomannan transport via ABC system (GLCMAN6abc): ATP [cytoplasm] + Glucomannan (n=6 repeat units, glc beta-1,4 man) [extracellular region] + H2O [cytoplasm] => ADP [cytoplasm] + Glucomannan (n=6 repeat units, glc beta-1,4 man) [cytoplasm] + H(+) [cytoplasm] + phosphate [cytoplasm]. Genes: TM_1746 and TM_1747 and TM_1748 and TM_1749 and TM_1750
- Glucan transport via ATP transporter (GLUCAN2abc): ATP [cytoplasm] + Beta-1,3/1,4-glucan (Barley, n=6, Glc beta1->3,4 Glc) [extracellular region] + H2O [cytoplasm] => ADP [cytoplasm] + Beta-1,3/1,4-glucan (Barley, n=6, Glc beta1->3,4 Glc) [cytoplasm] + H(+) [cytoplasm] + phosphate [cytoplasm]. Genes: TM_0300 and TM_0301 and TM_0302 and TM_0303 and TM_0304
- Glucan transport via ATP transporter (GLUCANabc): ATP [cytoplasm] + Beta-1,3/1,4-glucan (Barley, n=4, Glc beta1->3,4 Glc) [extracellular region] + H2O [cytoplasm] => ADP [cytoplasm] + Beta-1,3/1,4-glucan (Barley, n=4, Glc beta1->3,4 Glc) [cytoplasm] + H(+) [cytoplasm] + phosphate [cytoplasm]. Genes: TM_0300 and TM_0301 and TM_0302 and TM_0303 and TM_0304
- Glycerol transport via channel (GLYCt): glycerol [extracellular region] <=> glycerol [cytoplasm]. Genes: TM_1429
- H2s transport (diffusion) (H2St1): hydrogen sulfide [extracellular region] <=> hydrogen sulfide [cytoplasm]. Genes: S_0001
- Hydrogen transport (H2td): H2 [extracellular region] <=> H2 [cytoplasm]
- Inositol transport in via ABC transport (INSTabc): myo-inositol [extracellular region] + ATP [cytoplasm] + H2O [cytoplasm] => ADP [cytoplasm] + myo-inositol [cytoplasm] + H(+) [cytoplasm] + phosphate [cytoplasm]. Genes: TM_0418 and TM_0419 and TM_0420 and TM_0421
- Potassium transport via uniport (facilitated diffusion) (Kt1): K(+) [extracellular region] => K(+) [cytoplasm]. Genes: TM_1089 and TM1088
- Laminoribiose transport via ABC-transporter (LMN2abc): ATP [cytoplasm] + Laminaribiose [extracellular region] + H2O [cytoplasm] => ADP [cytoplasm] + H(+) [cytoplasm] + Laminaribiose [cytoplasm] + phosphate [cytoplasm]. Genes: (TM_1202 and TM_1203 and TM_1204) or (TM_0027 and TM_0028 and TM_0029 and TM_0030 and TM_0031)
- L lactate reversible transport via proton symport (L_LACt2r): H(+) (translocated) [extracellular region] + (S)-lactate [extracellular region] => H(+) (translocated) [cytoplasm] + (S)-lactate [cytoplasm]
- Mannobiose transport via ABC transporter (MANBabc): ATP [cytoplasm] + Mannobiose (beta-1,4) [extracellular region] + H2O [cytoplasm] => ADP [cytoplasm] + Mannobiose (beta-1,4) [cytoplasm] + H(+) [cytoplasm] + phosphate [cytoplasm]. Genes: (TM_1219 and TM_1220 and TM_1221 and TM_1222 and TM_1226) or (TM_1219 and TM_1220 and TM_1221 and TM_1222 and TM_1223)
- Mannotriose transport via ABC transporter (MANTRabc): ATP [cytoplasm] + Mannotriose (beta-1,4) [extracellular region] + H2O [cytoplasm] => ADP [cytoplasm] + Mannotriose (beta-1,4) [cytoplasm] + H(+) [cytoplasm] + phosphate [cytoplasm]. Genes: TM_1219 and TM_1220 and TM_1221 and TM_1222 and TM_1226
- Mannotetraose transport via ABC transporter (MANTTRabc): ATP [cytoplasm] + beta-D-Man-(1->4)-beta-D-Man-(1->4)-beta-D-Man-(1->4)-D-Man [extracellular region] + H2O [cytoplasm] => ADP [cytoplasm] + H(+) [cytoplasm] + beta-D-Man-(1->4)-beta-D-Man-(1->4)-beta-D-Man-(1->4)-D-Man [cytoplasm] + phosphate [cytoplasm]. Genes: TM_1219 and TM_1220 and TM_1221 and TM_1222 and TM_1226
- Magnesium transport in/out via permease (no H+) (MGt5): Mg(2+) [extracellular region] <=> Mg(2+) [cytoplasm]. Genes: TM_0561 or TM_1161
- Sodium transport (uniport) (NAt): Na(+) [extracellular region] => Na(+) [cytoplasm]. EC 7.2.4.5
- Ammonia reversible transport (NH4t): NH4(+) [extracellular region] <=> NH4(+) [cytoplasm]. Genes: TM_0402
- Oxalate transport in via proton symport (OXAt): H(+) (translocated) [extracellular region] + oxalate [extracellular region] => H(+) (translocated) [cytoplasm] + oxalate [cytoplasm]
- Phosphate transport via ABC system (PIabc): ATP [cytoplasm] + phosphate [extracellular region] + H2O [cytoplasm] => ADP [cytoplasm] + H(+) [cytoplasm] + 2 phosphate [cytoplasm]. Genes: TM_1261 and TM_1262 and TM_1263 and TM_1264. EC 7.3.2.1
- Phosphate reversible transport via symport (PIt2r): H(+) (translocated) [extracellular region] + phosphate [extracellular region] => H(+) (translocated) [cytoplasm] + phosphate [cytoplasm]. Genes: TM_0261 or TM_0917
- Inorganic diphosphatase (sodium translocation) (PPANA): diphosphate [cytoplasm] + Na(+) [cytoplasm] + H2O [cytoplasm] => H(+) [cytoplasm] + Na(+) [extracellular region] + 2 phosphate [cytoplasm]. Genes: TM_0174. EC 7.2.3.1
- Putrescine transport via ABC system (PTRCabc): putrescine [extracellular region] + ATP [cytoplasm] + H2O [cytoplasm] => ADP [cytoplasm] + putrescine [cytoplasm] + H(+) [cytoplasm] + phosphate [cytoplasm]. Genes: TM_1376 and TM_1375 and TM_1377 and TM_1378. EC 7.6.2.11
- Raffinose transport via ABC system (import) (RAFFabc): raffinose [extracellular region] + ATP [cytoplasm] + H2O [cytoplasm] => raffinose [cytoplasm] + ADP [cytoplasm] + H(+) [cytoplasm] + phosphate [cytoplasm]. Genes: TM_1202 and TM_1203 and TM_1204. EC 3.6.3.18
- L-rhamnose transport (ATP-dependent) (RMNabc): alpha-L-fucose [extracellular region] + ATP [cytoplasm] + H2O [cytoplasm] => ADP [cytoplasm] + alpha-L-fucose [cytoplasm] + H(+) [cytoplasm] + phosphate [cytoplasm]. Genes: TM_1063 and TM_1064 and TM_1065 and TM_1066 and TM_1067
- Spermidine transport via ABC system (SPMDabc): spermidine [extracellular region] + ATP [cytoplasm] + H2O [cytoplasm] => ADP [cytoplasm] + spermidine [cytoplasm] + H(+) [cytoplasm] + phosphate [cytoplasm]. Genes: TM_1376 and TM_1375 and TM_1377 and TM_1378. EC 7.6.2.11
- Sulfur diffusion (St): sulfur [extracellular region] <=> sulfur [cytoplasm]. Genes: S_0001
- L-threonine transport via ABC system (THRabc): ATP [cytoplasm] + L-threonine [extracellular region] + H2O [cytoplasm] => ADP [cytoplasm] + L-threonine [cytoplasm] + H(+) [cytoplasm] + phosphate [cytoplasm]. Genes: TM_1135 and TM_1136 and TM_1137 and TM_1138 and TM_1139. EC 3.6.3.21
- L-valine transport via ABC system (VALabc): L-valine [extracellular region] + ATP [cytoplasm] + H2O [cytoplasm] => ADP [cytoplasm] + L-valine [cytoplasm] + H(+) [cytoplasm] + phosphate [cytoplasm]. Genes: TM_1135 and TM_1136 and TM_1137 and TM_1138 and TM_1139. EC 7.4.2.2
- Xanthine transport in via proton symport (XANt2): H(+) (translocated) [extracellular region] + xanthine [extracellular region] => H(+) (translocated) [cytoplasm] + xanthine [cytoplasm]
- Oligo-xylan ABC transport (XYLANabc): ATP [cytoplasm] + Xylan (4 backbone units, 1 glcur side chain) [extracellular region] + H2O [cytoplasm] => ADP [cytoplasm] + Xylan (4 backbone units, 1 glcur side chain) [cytoplasm] + H(+) [cytoplasm] + phosphate [cytoplasm]. Genes: (TM_0056 and TM_0057 and TM_0058 and TM_0059 and TM_0060) or (TM_0071 and TM_0072 and TM_0073 and TM_0074 and TM_0075)
- Xylobiose ABC transport (XYLBabc): ATP [cytoplasm] + Xylobiose [extracellular region] + H2O [cytoplasm] => ADP [cytoplasm] + H(+) [cytoplasm] + Xylobiose [cytoplasm] + phosphate [cytoplasm]. Genes: TM_0071 and TM_0072 and TM_0073 and TM_0074 and TM_0075
- D-xylose transport via ABC system (XYLabc): D-xylose [extracellular region] + ATP [cytoplasm] + H2O [cytoplasm] => ADP [cytoplasm] + D-xylose [cytoplasm] + H(+) [cytoplasm] + phosphate [cytoplasm]. Genes: (TM_0056 and TM_0057 and TM_0058 and TM_0059 and TM_0060) or (TM_0071 and TM_0072 and TM_0073 and TM_0074 and TM_0075) or (TM_0112 and TM_0114 and TM_0115)
- Zinc transport via ABC system (ZNabc): ATP [cytoplasm] + Zn(2+) [extracellular region] + H2O [cytoplasm] => ADP [cytoplasm] + Zn(2+) [cytoplasm] + H(+) [cytoplasm] + phosphate [cytoplasm]. Genes: TM_0123 and TM_0124 and TM_0125. EC 7.2.2.20
- Quinon:iron(III) oxidoreductase (FERIRDe): 2 Fe(3+) [extracellular region] + Ubiquinol [cytoplasm] => 2 Fe(2+) [extracellular region] + Ubiquinone [cytoplasm]
- NADH dehydrogenase (NADHDH): 2 H(+) (translocated) [cytoplasm] + NADH [cytoplasm] + Ubiquinone [cytoplasm] => 2 H(+) (translocated) [extracellular region] + NAD(+) [cytoplasm] + Ubiquinol [cytoplasm]. Genes: TM_0010 or TM_0012 or TM_0201 or TM_0228 or TM_1105 or TM_1211 or TM_1212 or TM_1213 or TM_1214 or TM_1215 or TM_1216
- D-galactose transport via ABC system (GALabc): alpha-D-galactose [extracellular region] + ATP [cytoplasm] + H2O [cytoplasm] => ADP [cytoplasm] + alpha-D-galactose [cytoplasm] + H(+) [cytoplasm] + phosphate [cytoplasm]. Genes: TM_1202 and TM_1203 and TM_1204. EC 3.6.3.17
- D-ribose transport via ABC system (RIBabc): D-ribose [extracellular region] + ATP [cytoplasm] + H2O [cytoplasm] => ADP [cytoplasm] + D-ribose [cytoplasm] + H(+) [cytoplasm] + phosphate [cytoplasm]. Genes: TM_0955 and TM_0958 and TM_0956 and TM_0959. EC 3.6.3.17
- ATP synthase (four protons for one ATP) (ATPS4r): 4 H(+) (translocated) [extracellular region] + ADP [cytoplasm] + H(+) [cytoplasm] + phosphate [cytoplasm] => 4 H(+) (translocated) [cytoplasm] + ATP [cytoplasm] + H2O [cytoplasm]. Genes: TM_1612 and TM_1610 and TM_1613 and TM_1609 and TM_1614 and TM_1615 and TM_1611 and TM_1616. EC 7.1.2.2
- Lactose transport via ABC system (import) (LCTSabc): lactose [extracellular region] + ATP [cytoplasm] + H2O [cytoplasm] => lactose [cytoplasm] + ADP [cytoplasm] + H(+) [cytoplasm] + phosphate [cytoplasm]. Genes: TM_1194 and TM_1196 and TM_1197 and TM_1198 and TM_1199
- Maltotriose transport via ABC system (MALTTRabc): alpha-maltotriose [extracellular region] + ATP [cytoplasm] + H2O [cytoplasm] => ADP [cytoplasm] + alpha-maltotriose [cytoplasm] + H(+) [cytoplasm] + phosphate [cytoplasm]. Genes: (TM_1839 and TM_1836 and TM_1837) or (TM_1202 and TM_1203 and TM_1204). EC 7.5.2.1
- Maltotetraose transport via ABC system (MALTTTRabc): alpha-maltotetraose [extracellular region] + ATP [cytoplasm] + H2O [cytoplasm] => ADP [cytoplasm] + alpha-maltotetraose [cytoplasm] + H(+) [cytoplasm] + phosphate [cytoplasm]. Genes: TM_1202 and TM_1203 and TM_1204. EC 7.5.2.1
- Mannose transport via ABC transporter (MANabc): D-mannose [extracellular region] + ATP [cytoplasm] + H2O [cytoplasm] => ADP [cytoplasm] + D-mannose [cytoplasm] + H(+) [cytoplasm] + phosphate [cytoplasm]
- Sucrose transport in via ABC transport (SUCRabc): sucrose [extracellular region] + ATP [cytoplasm] + H2O [cytoplasm] => ADP [cytoplasm] + sucrose [cytoplasm] + H(+) [cytoplasm] + phosphate [cytoplasm]. EC 3.6.3.18
- Trehalose transport via ABC system (TREabc): alpha,alpha-trehalose [extracellular region] + ATP [cytoplasm] + H2O [cytoplasm] => ADP [cytoplasm] + alpha,alpha-trehalose [cytoplasm] + H(+) [cytoplasm] + phosphate [cytoplasm]. Genes: TM_1839 and TM_1836 and TM_1837. EC 3.6.3.18, 7.5.2
- Xanthosine transport in via proton symport (XTSNt2): H(+) (translocated) [extracellular region] + xanthosine [extracellular region] <=> H(+) (translocated) [cytoplasm] + xanthosine [cytoplasm]
- Fructose transport via ATP transporter (FRUabc): beta-D-fructose [extracellular region] + ATP [cytoplasm] + H2O [cytoplasm] => ADP [cytoplasm] + beta-D-fructose [cytoplasm] + H(+) [cytoplasm] + phosphate [cytoplasm]. EC 3.6.3.17
- Xylotriose ABC transport (XYL3abc): Xylotriose [extracellular region] + ATP [cytoplasm] + H2O [cytoplasm] => Xylotriose [cytoplasm] + ADP [cytoplasm] + H(+) [cytoplasm] + phosphate [cytoplasm]. Genes: TM_0071 and TM_0072 and TM_0073 and TM_0074 and TM_0075
- D-glucose transport via ABC system (GLCabc): D-glucose [extracellular region] + ATP [cytoplasm] + H2O [cytoplasm] => ADP [cytoplasm] + D-glucose [cytoplasm] + H(+) [cytoplasm] + phosphate [cytoplasm]. Genes: TM_1202 and TM_1203 and TM_1204. EC 3.6.3.17
- Sn-Glycerol 3-phosphate transport via ABC system (GLYC3Pabc): ATP [cytoplasm] + sn-glycerol 3-phosphate [extracellular region] + H2O [cytoplasm] => ADP [cytoplasm] + sn-glycerol 3-phosphate [cytoplasm] + H(+) [cytoplasm] + phosphate [cytoplasm]. Genes: TM_1120 and TM_1121 and TM_1122. EC 3.6.3.20, 7.6.2.j
- L-isoleucine transport via ABC system (ILEabc): L-isoleucine [extracellular region] + ATP [cytoplasm] + H2O [cytoplasm] => ADP [cytoplasm] + L-isoleucine [cytoplasm] + H(+) [cytoplasm] + phosphate [cytoplasm]. Genes: TM_1135 and TM_1136 and TM_1137 and TM_1138 and TM_1139. EC 3.6.3.22
- Uracil transport via facilated diffusion (URAt): uracil [extracellular region] <=> uracil [cytoplasm]. Genes: TM_0819
- L-arabinose transport via ABC system (ARBabc): aldehydo-L-arabinose [extracellular region] + ATP [cytoplasm] + H2O [cytoplasm] => ADP [cytoplasm] + aldehydo-L-arabinose [cytoplasm] + H(+) [cytoplasm] + phosphate [cytoplasm]. EC 3.6.3.17, 7.5.2.m
- Maltose transport via ABC system (MALTabc): D-maltose [extracellular region] + ATP [cytoplasm] + H2O [cytoplasm] => ADP [cytoplasm] + D-maltose [cytoplasm] + H(+) [cytoplasm] + phosphate [cytoplasm]. Genes: (TM_1839 and TM_1836 and TM_1837) or (TM_1202 and TM_1203 and TM_1204). EC 3.6.3.18, 3.6.3.19
- Melibiose transport via ABC system (import) (MELIBabc): melibiose [extracellular region] + ATP [cytoplasm] + H2O [cytoplasm] => ADP [cytoplasm] + melibiose [cytoplasm] + H(+) [cytoplasm] + phosphate [cytoplasm]. Genes: TM_1202 and TM_1203 and TM_1204. EC 7.5.2.2
- L-leucine transport via ABC system (LEUabc): L-leucine [extracellular region] + ATP [cytoplasm] + H2O [cytoplasm] => ADP [cytoplasm] + L-leucine [cytoplasm] + H(+) [cytoplasm] + phosphate [cytoplasm]. Genes: TM_1135 and TM_1136 and TM_1137 and TM_1138 and TM_1139. EC 3.6.3.22
- Acetate reversible transport via proton symport (ACt2r): H(+) (translocated) [extracellular region] + acetate [extracellular region] <=> H(+) (translocated) [cytoplasm] + acetate [cytoplasm]
- L-alanine transport via ABC system (ALAabc): L-alanine [extracellular region] + ATP [cytoplasm] + H2O [cytoplasm] => L-alanine [cytoplasm] + ADP [cytoplasm] + H(+) [cytoplasm] + phosphate [cytoplasm]. Genes: TM_1135 and TM_1136 and TM_1137 and TM_1138 and TM_1139. EC 3.6.3.22
- H+-exporting ATPase (ATPS1): 2 H(+) (translocated) [cytoplasm] + ATP [cytoplasm] + H2O [cytoplasm] => 2 H(+) (translocated) [extracellular region] + ADP [cytoplasm] + H(+) [cytoplasm] + phosphate [cytoplasm]. Genes: TM_1612 and TM_1610 and TM_1613 and TM_1609 and TM_1614 and TM_1615 and TM_1611 and TM_1616. EC 7.1.2.1
- ATP synthase (10 protons for three ATP) (ATPS10_3): 10 H(+) (translocated) [extracellular region] + 3 ADP [cytoplasm] + 3 H(+) [cytoplasm] + 3 phosphate [cytoplasm] => 10 H(+) (translocated) [cytoplasm] + 3 ATP [cytoplasm] + 3 H2O [cytoplasm]. Genes: TM_1612 and TM_1610 and TM_1613 and TM_1609 and TM_1614 and TM_1615 and TM_1611 and TM_1616
- Bicarbonate transport via ABC (HCO3abc): hydrogencarbonate [extracellular region] + ATP [cytoplasm] + H2O [cytoplasm] => hydrogencarbonate [cytoplasm] + ADP [cytoplasm] + H(+) [cytoplasm] + phosphate [cytoplasm]. Genes: TM_0202 and TM_0203 and TM_0204. EC 7.3.2
- Oligo-cellulose (6) transport via ABC system (CEL6abc): ATP [cytoplasm] + Cellulose (n=6 repeating units) [extracellular region] + H2O [cytoplasm] => ADP [cytoplasm] + Cellulose (n=6 repeating units) [cytoplasm] + H(+) [cytoplasm] + phosphate [cytoplasm]. Genes: TM_1219 and TM_1220 and TM_1221 and TM_1222 and TM_1226
- Cellobiose transport via ATP transporter (CELLBabc): ATP [cytoplasm] + D-cellobiose [extracellular region] + H2O [cytoplasm] => ADP [cytoplasm] + H(+) [cytoplasm] + D-cellobiose [cytoplasm] + phosphate [cytoplasm]. Genes: (TM_0027 and TM_0028 and TM_0029 and TM_0030 and TM_0031) or (TM_1219 and TM_1220 and TM_1221 and TM_1222 and TM_1226)
- Oligo-cellulose transport via ABC system (CELabc): ATP [cytoplasm] + Cellulose (n=4 repeating units) [extracellular region] + H2O [cytoplasm] => ADP [cytoplasm] + Cellulose (n=4 repeating units) [cytoplasm] + H(+) [cytoplasm] + phosphate [cytoplasm]. Genes: TM_1219 and TM_1220 and TM_1221 and TM_1222 and TM_1226
- CO2 transporter via diffusion (CO2t): CO2 [extracellular region] <=> CO2 [cytoplasm]. Genes: S_0001
- Cytosine transport in via proton symport (CSNt2): H(+) (translocated) [extracellular region] + cytosine [extracellular region] => H(+) (translocated) [cytoplasm] + cytosine [cytoplasm]
- H2O transport via diffusion (H2Ot): H2O [extracellular region] <=> H2O [cytoplasm]. Genes: S_0001
- Iron (III) transport via ABC system (FE3abc): ATP [cytoplasm] + Fe(3+) [extracellular region] + H2O [cytoplasm] => ADP [cytoplasm] + Fe(3+) [cytoplasm] + H(+) [cytoplasm] + phosphate [cytoplasm]. Genes: (TM_0078 and TM_0079 and TM_0080) or (TM_0189 and TM_0190 and TM_0191). EC 7.2.2.7
- Galactomannan transport via ABC system (GALMAN4abc): ATP [cytoplasm] + Galactomannan(n=4 repeat units mannose, alpha-1,4 man) [extracellular region] + H2O [cytoplasm] => ADP [cytoplasm] + Galactomannan(n=4 repeat units mannose, alpha-1,4 man) [cytoplasm] + H(+) [cytoplasm] + phosphate [cytoplasm]. Genes: TM_1746 and TM_1747 and TM_1748 and TM_1749 and TM_1750
- Galactomannan transport via ABC system (GALMAN6abc): ATP [cytoplasm] + Galactomannan(n=6 repeat units mannose, alpha-1,4 man) [extracellular region] + H2O [cytoplasm] => ADP [cytoplasm] + Galactomannan(n=6 repeat units mannose, alpha-1,4 man) [cytoplasm] + H(+) [cytoplasm] + phosphate [cytoplasm]. Genes: TM_1746 and TM_1747 and TM_1748 and TM_1749 and TM_1750
